MapMan bin: RNA biosynthesis > RNA polymerase II-dependent transcription > transcription elongation > regulatory protein (MINIYO)
Species: Gossypium hirsutum
Database: MapMan bin assignment (PLAZA 5.0)
Identifier: 15.3.5.5
Parent bin: RNA biosynthesis > RNA polymerase II-dependent transcription > transcription elongation

Genes assigned to this bin (2):
- Gohir.A01G171600
- Gohir.D01G162500
